AGORA2 Shuttleworthia satelles DSM 14600: Pentose phosphate pathway
Organism: Shuttleworthia satelles DSM 14600
13 reactions and 15 genes.

reaction | equation | compartment | EC | gene rule | PMID
EDA_R: 2-dehydro-3-deoxy-D-gluconate-6-phosphate | 2-Dehydro-3-deoxy-D-gluconate 6-phosphate ⇌ Glyceraldehyde 3-phosphate + Pyruvate | cytosol | 4.1.2.14 | GCWU000342_RS07285 and GCWU000342_RS07285 | -
TALA: Transaldolase | Glyceraldehyde 3-phosphate + Sedoheptulose 7-phosphate ⇌ D-Erythrose 4-phosphate + D-Fructose 6-phosphate | cytosol | 2.2.1.2 | GCWU000342_RS09670 | -
FBA3: Sedoheptulose 1,7-bisphosphate D-glyceraldehyde-3-phosphate-lyase | Sedoheptulose 1,7-bisphosphate ⇌ Dihydroxyacetone phosphate + D-Erythrose 4-phosphate | cytosol | 4.1.2.13 | GCWU000342_RS00855 or GCWU000342_RS06960 or GCWU000342_RS09175 | -
TKT2: Transketolase | D-Erythrose 4-phosphate + D-xylulose 5-phosphate(2-) ⇌ D-Fructose 6-phosphate + Glyceraldehyde 3-phosphate | cytosol | 2.2.1.1 | GCWU000342_RS09475 or GCWU000342_RS09470 | -
TKT1: Transketolase | alpha-D-Ribose 5-phosphate + D-xylulose 5-phosphate(2-) ⇌ Glyceraldehyde 3-phosphate + Sedoheptulose 7-phosphate | cytosol | 2.2.1.1 | GCWU000342_RS09475 or GCWU000342_RS09470 | -
PFK_3: ATPSedoheptulose 7-phosphate 1-phosphotransferase | ATP + Sedoheptulose 7-phosphate → ADP + proton + Sedoheptulose 1,7-bisphosphate | cytosol | 2.7.1.11 | GCWU000342_RS07355 | -
PGL: 6-Phosphogluconolactonase | 6-phospho-D-glucono-1,5-lactone + Water → 6-Phospho-D-gluconate + proton | cytosol | 3.1.1.31 | GCWU000342_RS00120 | -
PRPPS: Phosphoribosylpyrophosphate Synthetase | ATP + alpha-D-Ribose 5-phosphate ⇌ AMP + proton + 5-Phospho-alpha-D-ribose 1-diphosphate | cytosol | 2.7.6.1 | GCWU000342_RS09485 | -
RBK_D: D-Ribulokinase | ATP + D-ribulose → ADP + proton + D-ribulose 5-phosphate(2-) | cytosol | 2.7.1.47 | GCWU000342_RS07115 | -
RPE: Ribulose 5-Phosphate 3-Epimerase | D-ribulose 5-phosphate(2-) ⇌ D-xylulose 5-phosphate(2-) | cytosol | 5.1.3.1 | GCWU000342_RS02410 | -
RPI: Ribose-5-Phosphate Isomerase | alpha-D-Ribose 5-phosphate ⇌ D-ribulose 5-phosphate(2-) | cytosol | 5.3.1.6 | GCWU000342_RS02360 | -
RBK_L1: L-ribulokinase (L-ribulose) | ATP + L-Ribulose → ADP + proton + L-Ribulose 5-phosphate | cytosol | 2.7.1.16 | GCWU000342_RS07115 | -
XYLK: Xylulokinase | ATP + D-xylulose → ADP + proton + D-xylulose 5-phosphate(2-) | cytosol | 2.7.1.17 | GCWU000342_RS09185 or GCWU000342_RS09660 | -

Genes: GCWU000342_RS07285, GCWU000342_RS00855, GCWU000342_RS06960, GCWU000342_RS09175, GCWU000342_RS07355, GCWU000342_RS00120, GCWU000342_RS09485, GCWU000342_RS07115, GCWU000342_RS02410, GCWU000342_RS02360, GCWU000342_RS09670, GCWU000342_RS09475, GCWU000342_RS09470, GCWU000342_RS09185, GCWU000342_RS09660